Phytic acid biosynthesis

Organism: Zoysia japonica
Source: Plant Reactome R-ZJA-9640027; GO: myo-inositol hexakisphosphate biosynthetic process (GO:0010264)

Inferred computationally, by protein orthology, from the curated rice pathway; names of forms and residue numbers follow that pathway's proteins.

Parent pathway: Secondary metabolism
Child pathways:
- Phytic acid biosynthesis (lipid-independent)

Participating genes (sub-pathways included) (13): Zjn_sc00002.1.g11860.1.sm.mkhc, Zjn_sc00013.1.g02940.1.sm.mkhc, Zjn_sc00017.1.g04470.1.sm.mkhc, Zjn_sc00017.1.g05630.1.sm.mk, Zjn_sc00019.1.g00610.1.sm.mkhc, Zjn_sc00033.1.g00340.1.sm.mk, Zjn_sc00045.1.g03280.1.am.mkhc, Zjn_sc00059.1.g01420.1.am.mk, Zjn_sc00064.1.g00370.1.sm.mk, Zjn_sc00066.1.g00720.1.sm.mkhc, Zjn_sc00084.1.g00110.1.sm.mkhc, Zjn_sc00107.1.g00120.1.sm.mkhc, Zjn_sc01440.1.g00010.1.am.mk